Organism: Schizophyllum amplum. Proteins placed by automatic annotation (unreviewed entries).

Sub-pathway: L-valine from pyruvate
Step 1 of 4: acetolactate synthase (EC 2.2.1.6). Genes: BD626DRAFT_508585 (A0A550C317)
  2 pyruvate + H(+) = (2S)-2-acetolactate + CO2 [RHEA:25249]
Step 2 of 4: ketol-acid reductoisomerase (NADP(+)) (EC 1.1.1.86); ketol-acid reductoisomerase [NAD(P)(+)] (EC 1.1.1.383). Genes: BD626DRAFT_582694 (A0A550CJC3)
  (2R)-2,3-dihydroxy-3-methylbutanoate + NADP(+) = (2S)-2-acetolactate + NADPH + H(+) [RHEA:22068]
  (2R,3R)-2,3-dihydroxy-3-methylpentanoate + NADP(+) = (S)-2-ethyl-2-hydroxy-3-oxobutanoate + NADPH + H(+) [RHEA:13493]
Step 3 of 4: dihydroxy-acid dehydratase (EC 4.2.1.9). Genes: BD626DRAFT_13189 (A0A550CXI1)
  (2R,3R)-2,3-dihydroxy-3-methylpentanoate = (S)-3-methyl-2-oxopentanoate + H2O [RHEA:27694]
  (2R)-2,3-dihydroxy-3-methylbutanoate = 3-methyl-2-oxobutanoate + H2O [RHEA:24809]

Not placed at a step:
Other members. Genes: BD626DRAFT_486393 (A0A550CMF6), BD626DRAFT_563463 (A0A550CYA0)

Pathway: L-valine biosynthesis (amino-acid biosynthesis) in Schizophyllum amplum.
